Clusters of the STRING functional association network
Organism: Aegilops tauschii

Mixed, incl. Photosystem II oxygen evolving complex, and Photosystem II repair: A0A452XW91 (TPT domain-containing protein); A0A452YJS2 (Uncharacterized protein); A0A452YR75 (Uncharacterized protein); A0A452Z2I6 (TPM_phosphatase domain-containing protein); A0A452ZIS6 (Uncharacterized protein); A0A453AHE2 (TPM_phosphatase domain-containing protein); A0A453B4P6 (Uncharacterized protein); A0A453BD12 (Uncharacterized protein); A0A453BDT0 (ANK_REP_REGION domain-containing protein); A0A453BIL6 (Uncharacterized protein); A0A453BR55 (Uncharacterized protein); A0A453C0L5 (PsbP domain-containing protein); A0A453CBC4 (PsbP domain-containing protein); A0A453CH33 (Uncharacterized protein); A0A453CU10 (PAP_fibrillin domain-containing protein); A0A453EJV1 (TPT domain-containing protein); A0A453FJY1 (CAAD domain-containing protein); A0A453FQZ3 (PsbP domain-containing protein); A0A453G0X8 (Uncharacterized protein); A0A453G9N7 (Uncharacterized protein); A0A453GCI1 (Rhodanese domain-containing protein); A0A453GGP5 (PsbP domain-containing protein); A0A453GMP6 (Uncharacterized protein); A0A453HPN5 (FHA domain-containing protein); A0A453IHS8 (Uncharacterized protein); A0A453J395 (VKc domain-containing protein); A0A453J7F0 (Protein-ribulosamine 3-kinase, chloroplastic); A0A453JER6 (Uncharacterized protein); A0A453JLR5 (Epimerase domain-containing protein); A0A453JX44 (Uncharacterized protein); A0A453JYE6 (PsbP domain-containing protein); A0A453K3I8 (J domain-containing protein); A0A453KJA1 (Rhodanese domain-containing protein); A0A453LC84 (Uncharacterized protein); A0A453LT08 (Uncharacterized protein); A0A453MBY3 (Uncharacterized protein); A0A453MKN8 (Uncharacterized protein); A0A453MSG6 (Uncharacterized protein); A0A453N0M4 (Uncharacterized protein); A0A453P047 (Uncharacterized protein); A0A453P409 (GLTP domain-containing protein); A0A453PZ26 (Uncharacterized protein); A0A453Q5W7 (Uncharacterized protein); A0A453RAX0 (Uncharacterized protein); A0A453RJB6 (PsbP domain-containing protein); A0A453RK17 (PsbP domain-containing protein); A0A453RT04 (Uncharacterized protein); A0A453RTW6 (PPIase cyclophilin-type domain-containing protein); A0A453S150 (Uncharacterized protein); A0A453S1K0 (DUF4033 domain-containing protein); A0A453S8P5 (Uncharacterized protein); A0A453T4I8 (Uncharacterized protein)
Mixed, incl. Photosystem II oxygen evolving complex, and Photosystem II repair: A0A452YJS2 (Uncharacterized protein); A0A452YR75 (Uncharacterized protein); A0A452Z2I6 (TPM_phosphatase domain-containing protein); A0A452ZIS6 (Uncharacterized protein); A0A453AHE2 (TPM_phosphatase domain-containing protein); A0A453B4P6 (Uncharacterized protein); A0A453BDT0 (ANK_REP_REGION domain-containing protein); A0A453BIL6 (Uncharacterized protein); A0A453BR55 (Uncharacterized protein); A0A453C0L5 (PsbP domain-containing protein); A0A453CBC4 (PsbP domain-containing protein); A0A453CH33 (Uncharacterized protein); A0A453CU10 (PAP_fibrillin domain-containing protein); A0A453FJY1 (CAAD domain-containing protein); A0A453FQZ3 (PsbP domain-containing protein); A0A453G0X8 (Uncharacterized protein); A0A453G9N7 (Uncharacterized protein); A0A453GGP5 (PsbP domain-containing protein); A0A453GMP6 (Uncharacterized protein); A0A453HPN5 (FHA domain-containing protein); A0A453IHS8 (Uncharacterized protein); A0A453J395 (VKc domain-containing protein); A0A453J7F0 (Protein-ribulosamine 3-kinase, chloroplastic); A0A453JER6 (Uncharacterized protein); A0A453JLR5 (Epimerase domain-containing protein); A0A453JX44 (Uncharacterized protein); A0A453JYE6 (PsbP domain-containing protein); A0A453K3I8 (J domain-containing protein); A0A453KJA1 (Rhodanese domain-containing protein); A0A453LC84 (Uncharacterized protein); A0A453LT08 (Uncharacterized protein); A0A453MKN8 (Uncharacterized protein); A0A453MSG6 (Uncharacterized protein); A0A453N0M4 (Uncharacterized protein); A0A453P047 (Uncharacterized protein); A0A453PZ26 (Uncharacterized protein); A0A453Q5W7 (Uncharacterized protein); A0A453RAX0 (Uncharacterized protein); A0A453RJB6 (PsbP domain-containing protein); A0A453RK17 (PsbP domain-containing protein); A0A453RTW6 (PPIase cyclophilin-type domain-containing protein); A0A453S150 (Uncharacterized protein); A0A453S1K0 (DUF4033 domain-containing protein); A0A453S8P5 (Uncharacterized protein); A0A453T4I8 (Uncharacterized protein)
Mostly uncharacterized, incl. Photosystem II repair, and Granum assembly: A0A452YJS2 (Uncharacterized protein); A0A452YR75 (Uncharacterized protein); A0A452Z2I6 (TPM_phosphatase domain-containing protein); A0A453AHE2 (TPM_phosphatase domain-containing protein); A0A453B4P6 (Uncharacterized protein); A0A453BDT0 (ANK_REP_REGION domain-containing protein); A0A453BIL6 (Uncharacterized protein); A0A453CU10 (PAP_fibrillin domain-containing protein); A0A453FJY1 (CAAD domain-containing protein); A0A453G0X8 (Uncharacterized protein); A0A453G9N7 (Uncharacterized protein); A0A453GMP6 (Uncharacterized protein); A0A453HPN5 (FHA domain-containing protein); A0A453IHS8 (Uncharacterized protein); A0A453J395 (VKc domain-containing protein); A0A453J7F0 (Protein-ribulosamine 3-kinase, chloroplastic); A0A453JLR5 (Epimerase domain-containing protein); A0A453JX44 (Uncharacterized protein); A0A453K3I8 (J domain-containing protein); A0A453KJA1 (Rhodanese domain-containing protein); A0A453LC84 (Uncharacterized protein); A0A453MKN8 (Uncharacterized protein); A0A453MSG6 (Uncharacterized protein); A0A453N0M4 (Uncharacterized protein); A0A453P047 (Uncharacterized protein); A0A453Q5W7 (Uncharacterized protein); A0A453RAX0 (Uncharacterized protein); A0A453RTW6 (PPIase cyclophilin-type domain-containing protein); A0A453S150 (Uncharacterized protein); A0A453S1K0 (DUF4033 domain-containing protein); A0A453S8P5 (Uncharacterized protein)
Mixed, incl. TPM domain, and Granum assembly: A0A452YJS2 (Uncharacterized protein); A0A452Z2I6 (TPM_phosphatase domain-containing protein); A0A453AHE2 (TPM_phosphatase domain-containing protein); A0A453BDT0 (ANK_REP_REGION domain-containing protein); A0A453FJY1 (CAAD domain-containing protein); A0A453G0X8 (Uncharacterized protein); A0A453GMP6 (Uncharacterized protein); A0A453HPN5 (FHA domain-containing protein); A0A453IHS8 (Uncharacterized protein); A0A453J395 (VKc domain-containing protein); A0A453JX44 (Uncharacterized protein); A0A453KJA1 (Rhodanese domain-containing protein); A0A453LC84 (Uncharacterized protein); A0A453N0M4 (Uncharacterized protein); A0A453P047 (Uncharacterized protein); A0A453Q5W7 (Uncharacterized protein); A0A453RAX0 (Uncharacterized protein); A0A453RTW6 (PPIase cyclophilin-type domain-containing protein); A0A453S150 (Uncharacterized protein)
Mixed, incl. Granum assembly, and Protein CURVATURE THYLAKOID 1: A0A452Z2I6 (TPM_phosphatase domain-containing protein); A0A453BDT0 (ANK_REP_REGION domain-containing protein); A0A453FJY1 (CAAD domain-containing protein); A0A453G0X8 (Uncharacterized protein); A0A453HPN5 (FHA domain-containing protein); A0A453JX44 (Uncharacterized protein); A0A453KJA1 (Rhodanese domain-containing protein); A0A453LC84 (Uncharacterized protein); A0A453Q5W7 (Uncharacterized protein); A0A453RAX0 (Uncharacterized protein); A0A453S150 (Uncharacterized protein)
Mixed, incl. TPM domain, and Pigment binding: A0A452Z2I6 (TPM_phosphatase domain-containing protein); A0A453FJY1 (CAAD domain-containing protein); A0A453G0X8 (Uncharacterized protein); A0A453Q5W7 (Uncharacterized protein); A0A453S150 (Uncharacterized protein)
Mixed, incl. Pentapeptide repeat, and Photosystem II repair: A0A452YJS2 (Uncharacterized protein); A0A453IHS8 (Uncharacterized protein); A0A453J395 (VKc domain-containing protein); A0A453P047 (Uncharacterized protein); A0A453RTW6 (PPIase cyclophilin-type domain-containing protein)
Mixed, incl. Photosystem II repair, and Stromule: A0A452YR75 (Uncharacterized protein); A0A453B4P6 (Uncharacterized protein); A0A453BIL6 (Uncharacterized protein); A0A453CU10 (PAP_fibrillin domain-containing protein); A0A453G9N7 (Uncharacterized protein); A0A453JLR5 (Epimerase domain-containing protein); A0A453K3I8 (J domain-containing protein); A0A453MKN8 (Uncharacterized protein); A0A453MSG6 (Uncharacterized protein); A0A453S8P5 (Uncharacterized protein)
Mixed, incl. poly(U) RNA binding, and Heteropolysaccharide binding: A0A452YR75 (Uncharacterized protein); A0A453JLR5 (Epimerase domain-containing protein); A0A453K3I8 (J domain-containing protein); A0A453MSG6 (Uncharacterized protein); A0A453S8P5 (Uncharacterized protein)
PsbP, and Photosystem II 10 kDa polypeptide PsbR: A0A453BR55 (Uncharacterized protein); A0A453C0L5 (PsbP domain-containing protein); A0A453CBC4 (PsbP domain-containing protein); A0A453CH33 (Uncharacterized protein); A0A453FQZ3 (PsbP domain-containing protein); A0A453GGP5 (PsbP domain-containing protein); A0A453JYE6 (PsbP domain-containing protein); A0A453LT08 (Uncharacterized protein); A0A453PZ26 (Uncharacterized protein); A0A453RJB6 (PsbP domain-containing protein); A0A453RK17 (PsbP domain-containing protein); A0A453T4I8 (Uncharacterized protein)
Photosystem II 10 kDa polypeptide PsbR, and PsbP: A0A453BR55 (Uncharacterized protein); A0A453CBC4 (PsbP domain-containing protein); A0A453JYE6 (PsbP domain-containing protein); A0A453LT08 (Uncharacterized protein); A0A453PZ26 (Uncharacterized protein); A0A453RJB6 (PsbP domain-containing protein)
Triose phosphate/phosphoenolpyruvate translocator, and Rhodanese-like domain-containing protein STR4-like: A0A452XW91 (TPT domain-containing protein); A0A453EJV1 (TPT domain-containing protein); A0A453GCI1 (Rhodanese domain-containing protein); A0A453P409 (GLTP domain-containing protein); A0A453RT04 (Uncharacterized protein)
Mixed, incl. PAP_fibrillin, and CP12 domain: A0A452YNP9 (Uncharacterized protein); A0A452YQK8 (PAP_fibrillin domain-containing protein); A0A452ZLW1 (Uncharacterized protein); A0A452ZPM4 (Uncharacterized protein); A0A453AAY0 (CP12 domain-containing protein); A0A453AXU7 (PAP_fibrillin domain-containing protein); A0A453BAZ0 (Uncharacterized protein); A0A453CG46 (FeThRed_A domain-containing protein); A0A453CPW1 (PAP_fibrillin domain-containing protein); A0A453DP93 (TPR_REGION domain-containing protein); A0A453EX54 (Uncharacterized protein); A0A453H608 (PAP_fibrillin domain-containing protein); A0A453HXR4 (Thioredoxin domain-containing protein); A0A453I627 (Uncharacterized protein); A0A453I8X1 (CP12 domain-containing protein); A0A453IH66 (Uncharacterized protein); A0A453IVD4 (bPH_2 domain-containing protein); A0A453J086 (Uncharacterized protein); A0A453J3F6 (Uncharacterized protein); A0A453KYJ6 (Uncharacterized protein); A0A453LCV5 (RING-type domain-containing protein); A0A453LCW8 (Uncharacterized protein); A0A453LP65 (Uncharacterized protein); A0A453M1X1 (Uncharacterized protein); A0A453NEJ3 (Uncharacterized protein); A0A453P2H5 (Uncharacterized protein); A0A453PH18 (Uncharacterized protein); A0A453PHL1 (CAAD domain-containing protein); A0A453PQF7 (Glutaredoxin-like protein); A0A453PYB9 (Uncharacterized protein)
Mostly uncharacterized, incl. CP12 domain, and Protein of unknown function DUF3531: A0A452YNP9 (Uncharacterized protein); A0A452ZLW1 (Uncharacterized protein); A0A453AAY0 (CP12 domain-containing protein); A0A453BAZ0 (Uncharacterized protein); A0A453CG46 (FeThRed_A domain-containing protein); A0A453DP93 (TPR_REGION domain-containing protein); A0A453EX54 (Uncharacterized protein); A0A453HXR4 (Thioredoxin domain-containing protein); A0A453I627 (Uncharacterized protein); A0A453I8X1 (CP12 domain-containing protein); A0A453IH66 (Uncharacterized protein); A0A453IVD4 (bPH_2 domain-containing protein); A0A453J3F6 (Uncharacterized protein); A0A453KYJ6 (Uncharacterized protein); A0A453LCV5 (RING-type domain-containing protein); A0A453LP65 (Uncharacterized protein); A0A453NEJ3 (Uncharacterized protein); A0A453P2H5 (Uncharacterized protein); A0A453PHL1 (CAAD domain-containing protein); A0A453PQF7 (Glutaredoxin-like protein); A0A453PYB9 (Uncharacterized protein)
Mixed, incl. CP12 domain, and Protein CHAPERONE-LIKE PROTEIN OF POR1-like: A0A452YNP9 (Uncharacterized protein); A0A453AAY0 (CP12 domain-containing protein); A0A453BAZ0 (Uncharacterized protein); A0A453EX54 (Uncharacterized protein); A0A453HXR4 (Thioredoxin domain-containing protein); A0A453I8X1 (CP12 domain-containing protein); A0A453IH66 (Uncharacterized protein); A0A453IVD4 (bPH_2 domain-containing protein); A0A453J3F6 (Uncharacterized protein); A0A453KYJ6 (Uncharacterized protein); A0A453LP65 (Uncharacterized protein); A0A453PHL1 (CAAD domain-containing protein)
Mixed, incl. Protein CHAPERONE-LIKE PROTEIN OF POR1-like , and CP12 domain: A0A453AAY0 (CP12 domain-containing protein); A0A453BAZ0 (Uncharacterized protein); A0A453EX54 (Uncharacterized protein); A0A453IH66 (Uncharacterized protein); A0A453IVD4 (bPH_2 domain-containing protein); A0A453J3F6 (Uncharacterized protein); A0A453PHL1 (CAAD domain-containing protein)
Mixed, incl. Glutamine amidotransferase domain containing protein ChyE-like, and Histidine phosphatase superfamily (branch 1): A0A452YYQ3 (Uncharacterized protein); A0A453GSL4 (PB1 domain-containing protein); A0A453HXQ8 (Uncharacterized protein); A0A453JAM8 (Uncharacterized protein); A0A453JQH4 (Uncharacterized protein); A0A453KWC5 (Glutamine amidotransferase type-1 domain-containing protein); A0A453NJ02 (Glutamine amidotransferase type-1 domain-containing protein); A0A453Q1Q8 (Uncharacterized protein)
Mixed, incl. Protein of unknown function DUF2232, and Protein of unknown function DUF3531: A0A452ZLW1 (Uncharacterized protein); A0A453DP93 (TPR_REGION domain-containing protein); A0A453I627 (Uncharacterized protein); A0A453NEJ3 (Uncharacterized protein); A0A453P2H5 (Uncharacterized protein); A0A453PYB9 (Uncharacterized protein)
PAP_fibrillin: A0A452YQK8 (PAP_fibrillin domain-containing protein); A0A453AXU7 (PAP_fibrillin domain-containing protein); A0A453CPW1 (PAP_fibrillin domain-containing protein); A0A453H608 (PAP_fibrillin domain-containing protein); A0A453J086 (Uncharacterized protein)
Mixed, incl. Triphosphatase activity, and Morc, S5 domain 2-like: A0A452XBU8 (Homeobox domain-containing protein); A0A452XEF8 (CYTH domain-containing protein); A0A452XP57 (Morc6_S5 domain-containing protein); A0A452Y8L4 (Uncharacterized protein); A0A452YS41 (DUF1084 domain-containing protein); A0A453A8C7 (Uncharacterized protein); A0A453AAU5 (CYTH domain-containing protein); A0A453AJH0 (Uncharacterized protein); A0A453B4Z1 (Uncharacterized protein); A0A453B506 (Uncharacterized protein); A0A453BR03 (DUF1084 domain-containing protein); A0A453BS26 (Morc6_S5 domain-containing protein); A0A453D5E6 (Uncharacterized protein); A0A453E3H3 (Uncharacterized protein); A0A453ENM3 (TLC domain-containing protein); A0A453EV46 (Morc6_S5 domain-containing protein); A0A453FC60 (CYTH domain-containing protein); A0A453FQG1 (Morc6_S5 domain-containing protein); A0A453G4I0 (Uncharacterized protein); A0A453GPU4 (CRT-like domain-containing protein); A0A453GR35 (CYTH domain-containing protein); A0A453IR21 (CRT-like domain-containing protein); A0A453JMG2 (CYTH domain-containing protein); A0A453K389 (CRT-like domain-containing protein); A0A453MB20 (MATH domain-containing protein); A0A453N3K5 (Uncharacterized protein); A0A453NKQ5 (Uncharacterized protein); A0A453PAK4 (DUF1084 domain-containing protein); A0A453PJF9 (Membrane-anchored ubiquitin-fold protein); A0A453QPD9 (CYTH domain-containing protein); A0A453QPH3 (CYTH domain-containing protein); A0A453RHF9 (Morc6_S5 domain-containing protein); A0A453S6R0 (Reticulon-like protein); A0A453SA65 (Uncharacterized protein)
Mixed, incl. Triphosphatase activity, and Viral genome replication: A0A452XEF8 (CYTH domain-containing protein); A0A452Y8L4 (Uncharacterized protein); A0A452YS41 (DUF1084 domain-containing protein); A0A453AAU5 (CYTH domain-containing protein); A0A453AJH0 (Uncharacterized protein); A0A453B4Z1 (Uncharacterized protein); A0A453B506 (Uncharacterized protein); A0A453BR03 (DUF1084 domain-containing protein); A0A453BS26 (Morc6_S5 domain-containing protein); A0A453D5E6 (Uncharacterized protein); A0A453E3H3 (Uncharacterized protein); A0A453FC60 (CYTH domain-containing protein); A0A453GPU4 (CRT-like domain-containing protein); A0A453GR35 (CYTH domain-containing protein); A0A453IR21 (CRT-like domain-containing protein); A0A453JMG2 (CYTH domain-containing protein); A0A453K389 (CRT-like domain-containing protein); A0A453N3K5 (Uncharacterized protein); A0A453NKQ5 (Uncharacterized protein); A0A453PAK4 (DUF1084 domain-containing protein); A0A453PJF9 (Membrane-anchored ubiquitin-fold protein); A0A453QPH3 (CYTH domain-containing protein)
Triphosphatase activity, and Reversibly glycosylated polypeptide: A0A452XEF8 (CYTH domain-containing protein); A0A453AAU5 (CYTH domain-containing protein); A0A453AJH0 (Uncharacterized protein); A0A453B4Z1 (Uncharacterized protein); A0A453B506 (Uncharacterized protein); A0A453D5E6 (Uncharacterized protein); A0A453E3H3 (Uncharacterized protein); A0A453GR35 (CYTH domain-containing protein); A0A453JMG2 (CYTH domain-containing protein); A0A453PJF9 (Membrane-anchored ubiquitin-fold protein); A0A453QPH3 (CYTH domain-containing protein)
Mixed, incl. Reversibly glycosylated polypeptide, and Protein SPIRAL1-like: A0A453AJH0 (Uncharacterized protein); A0A453B4Z1 (Uncharacterized protein); A0A453B506 (Uncharacterized protein); A0A453D5E6 (Uncharacterized protein); A0A453E3H3 (Uncharacterized protein); A0A453PJF9 (Membrane-anchored ubiquitin-fold protein)
Viral genome replication, and Chloroquine-resistance transporter-like: A0A452Y8L4 (Uncharacterized protein); A0A452YS41 (DUF1084 domain-containing protein); A0A453BR03 (DUF1084 domain-containing protein); A0A453IR21 (CRT-like domain-containing protein); A0A453K389 (CRT-like domain-containing protein); A0A453N3K5 (Uncharacterized protein); A0A453PAK4 (DUF1084 domain-containing protein)
Mixed, incl. Morc, S5 domain 2-like, and Phospholipid homeostasis: A0A452XBU8 (Homeobox domain-containing protein); A0A452XP57 (Morc6_S5 domain-containing protein); A0A453A8C7 (Uncharacterized protein); A0A453ENM3 (TLC domain-containing protein); A0A453EV46 (Morc6_S5 domain-containing protein); A0A453FQG1 (Morc6_S5 domain-containing protein); A0A453G4I0 (Uncharacterized protein); A0A453MB20 (MATH domain-containing protein); A0A453QPD9 (CYTH domain-containing protein); A0A453RHF9 (Morc6_S5 domain-containing protein); A0A453S6R0 (Reticulon-like protein); A0A453SA65 (Uncharacterized protein)
Morc, S5 domain 2-like, and Phospholipid homeostasis: A0A452XP57 (Morc6_S5 domain-containing protein); A0A453ENM3 (TLC domain-containing protein); A0A453FQG1 (Morc6_S5 domain-containing protein); A0A453MB20 (MATH domain-containing protein); A0A453S6R0 (Reticulon-like protein); A0A453SA65 (Uncharacterized protein)
Mixed, incl. Nucleoside catabolic process, and Xanthine metabolic process: A0A452XS39 (IU_nuc_hydro domain-containing protein); A0A452YHI1 (Uncharacterized protein); A0A452YPL8 (Uncharacterized protein); A0A452Z3H1 (Uncharacterized protein); A0A453AZM6 (Uncharacterized protein); A0A453C5A1 (Uncharacterized protein); A0A453DN77 (PfkB domain-containing protein); A0A453DWX6 (Uncharacterized protein); A0A453F8I9 (Uncharacterized protein); A0A453FXQ8 (PfkB domain-containing protein); A0A453IXV1 (Uncharacterized protein); A0A453J7F7 (Uncharacterized protein); A0A453JAJ7 (Uncharacterized protein); A0A453KHA9 (CMP/dCMP-type deaminase domain-containing protein); A0A453MD94 (Uncharacterized protein); A0A453N4U8 (Uncharacterized protein); A0A453PDC7 (CYTH domain-containing protein); A0A453RG65 (CMP/dCMP-type deaminase domain-containing protein); A0A453RRT3 (IU_nuc_hydro domain-containing protein)
Mixed, incl. Gamma-tubulin complex, and Pentacotripeptide-repeat region of PRORP: A0A452XT18 (Uncharacterized protein); A0A452XVV9 (Uncharacterized protein); A0A452Y1M9 (Gamma-tubulin complex component); A0A452Y258 (Tubulin gamma chain); A0A452YFD9 (Uncharacterized protein); A0A453AMC3 (Gamma-tubulin complex component); A0A453AQU7 (Uncharacterized protein); A0A453B6R2 (Uncharacterized protein); A0A453C2Q8 (Uncharacterized protein); A0A453C4Y4 (Uncharacterized protein); A0A453CC29 (Gamma-tubulin complex component); A0A453CKN5 (Uncharacterized protein); A0A453CM09 (Uncharacterized protein); A0A453CRL0 (Smr domain-containing protein); A0A453CUC2 (Uncharacterized protein); A0A453DI75 (RRM domain-containing protein); A0A453EN98 (Uncharacterized protein); A0A453EVN7 (Uncharacterized protein); A0A453EVP3 (Uncharacterized protein); A0A453F108 (Uncharacterized protein); A0A453F363 (Uncharacterized protein); A0A453F7M9 (Uncharacterized protein); A0A453FSP2 (Uncharacterized protein); A0A453FV64 (Uncharacterized protein); A0A453G447 (Uncharacterized protein); A0A453GMU3 (Uncharacterized protein); A0A453GVX4 (Uncharacterized protein); A0A453H874 (Uncharacterized protein); A0A453HBV0 (Uncharacterized protein); A0A453HC59 (Uncharacterized protein); A0A453IN60 (Smr domain-containing protein); A0A453IUQ9 (Uncharacterized protein); A0A453JS17 (Gamma-tubulin complex component); A0A453JYC9 (Smr domain-containing protein); A0A453KF31 (Uncharacterized protein); A0A453KIR3 (WD_REPEATS_REGION domain-containing protein); A0A453KXP2 (Gamma-tubulin complex component); A0A453LHS3 (Uncharacterized protein); A0A453LKP2 (Uncharacterized protein); A0A453LQI0 (Uncharacterized protein); A0A453LVN2 (Uncharacterized protein); A0A453MB11 (Uncharacterized protein); A0A453MKV1 (Smr domain-containing protein); A0A453N1K9 (Uncharacterized protein); A0A453N227 (Smr domain-containing protein); A0A453N9R8 (Gamma-tubulin complex component); A0A453NF42 (Uncharacterized protein); A0A453NUG9 (Uncharacterized protein); A0A453NWT6 (Uncharacterized protein); A0A453P0Q4 (Uncharacterized protein); A0A453P2L7 (PPR_long domain-containing protein); A0A453PJL1 (Uncharacterized protein); A0A453QZU8 (DYW_deaminase domain-containing protein); A0A453R4A4 (Uncharacterized protein); A0A453RUK0 (Uncharacterized protein); A0A453SLZ8 (Uncharacterized protein); A0A453T2X2 (Uncharacterized protein)
Mixed, incl. Gamma-tubulin complex, and Pentacotripeptide-repeat region of PRORP: A0A452XT18 (Uncharacterized protein); A0A452Y1M9 (Gamma-tubulin complex component); A0A452Y258 (Tubulin gamma chain); A0A452YFD9 (Uncharacterized protein); A0A453AMC3 (Gamma-tubulin complex component); A0A453AQU7 (Uncharacterized protein); A0A453B6R2 (Uncharacterized protein); A0A453C2Q8 (Uncharacterized protein); A0A453C4Y4 (Uncharacterized protein); A0A453CC29 (Gamma-tubulin complex component); A0A453CM09 (Uncharacterized protein); A0A453CRL0 (Smr domain-containing protein); A0A453CUC2 (Uncharacterized protein); A0A453DI75 (RRM domain-containing protein); A0A453EN98 (Uncharacterized protein); A0A453EVP3 (Uncharacterized protein); A0A453F108 (Uncharacterized protein); A0A453F363 (Uncharacterized protein); A0A453F7M9 (Uncharacterized protein); A0A453FSP2 (Uncharacterized protein); A0A453FV64 (Uncharacterized protein); A0A453G447 (Uncharacterized protein); A0A453GMU3 (Uncharacterized protein); A0A453GVX4 (Uncharacterized protein); A0A453H874 (Uncharacterized protein); A0A453HBV0 (Uncharacterized protein); A0A453HC59 (Uncharacterized protein); A0A453IN60 (Smr domain-containing protein); A0A453IUQ9 (Uncharacterized protein); A0A453JS17 (Gamma-tubulin complex component); A0A453JYC9 (Smr domain-containing protein); A0A453KF31 (Uncharacterized protein); A0A453KIR3 (WD_REPEATS_REGION domain-containing protein); A0A453KXP2 (Gamma-tubulin complex component); A0A453LHS3 (Uncharacterized protein); A0A453LKP2 (Uncharacterized protein); A0A453LQI0 (Uncharacterized protein); A0A453LVN2 (Uncharacterized protein); A0A453MB11 (Uncharacterized protein); A0A453MKV1 (Smr domain-containing protein); A0A453N227 (Smr domain-containing protein); A0A453N9R8 (Gamma-tubulin complex component); A0A453NUG9 (Uncharacterized protein); A0A453NWT6 (Uncharacterized protein); A0A453P0Q4 (Uncharacterized protein); A0A453P2L7 (PPR_long domain-containing protein); A0A453PJL1 (Uncharacterized protein); A0A453QZU8 (DYW_deaminase domain-containing protein); A0A453R4A4 (Uncharacterized protein); A0A453RUK0 (Uncharacterized protein); A0A453SLZ8 (Uncharacterized protein); A0A453T2X2 (Uncharacterized protein)
